Mismatch repair - Moschus berezovskii (Chinese forest musk deer)
KEGG pathway mbez03430
Organism: Moschus berezovskii (Chinese forest musk deer) (Eukaryotes > Animals > Mammals > Artiodactyla)
The steps and any description are KEGG's general ones. This genome's genes are matched to them by orthology.
Class: Genetic Information Processing > Replication and repair

Genes:
* POLD1 (129546431): DNA polymerase delta catalytic subunit [K02327; EC 2.7.7.7]
* POLD2 (129552568): DNA polymerase delta subunit 2 [K02328]
* SSBP1 (129552720): single-stranded DNA-binding protein, mitochondrial [K03111]
* POLD3 (129554668): DNA polymerase delta subunit 3 isoform X1 [K03504]
* POLD4 (129548702): DNA polymerase delta subunit 4 [K03505]
* 129536245: proliferating cell nuclear antigen-like [K04802]
* PCNA (129559971): proliferating cell nuclear antigen [K04802]
* RPA1 (129541461): replication protein A 70 kDa DNA-binding subunit [K07466]
* MLH1 (129548157): DNA mismatch repair protein Mlh1 [K08734]
* MSH2 (129539540): DNA mismatch repair protein Msh2 [K08735]
* MSH3 (129558293): DNA mismatch repair protein Msh3 isoform X1 [K08736]
* MSH6 (129539749): DNA mismatch repair protein Msh6 isoform X1 [K08737]
* RPA2 (129538273): replication protein A 32 kDa subunit isoform X1 [K10739]
* RPA3 (129552252): replication protein A 14 kDa subunit [K10740]
* RPA4 (129564351): LOW QUALITY PROTEIN: replication protein A 30 kDa subunit [K10741]
* 129550050: exonuclease 1-like [K10746; EC 3.1.-.-]
* EXO1 (129551101): exonuclease 1 [K10746; EC 3.1.-.-]
* LIG1 (129546606): DNA ligase 1 isoform X1 [K10747; EC 6.5.1.1, 6.5.1.6, 6.5.1.7]
* RFC1 (129562067): replication factor C subunit 1 isoform X1 [K10754]
* RFC4 (129544705): replication factor C subunit 4 [K10755]
* RFC2 (129545610): replication factor C subunit 2 [K10755]
* RFC5 (129542821): replication factor C subunit 5 isoform X1 [K10756]
* RFC3 (129556333): replication factor C subunit 3 [K10756]
* PMS2 (129545744): mismatch repair endonuclease PMS2 isoform X1 [K10858]
